# Nitrogen metabolism - Clostridium saccharobutylicum
KEGG pathway csb00910
Organism: Clostridium saccharobutylicum (Prokaryotes > Bacteria > Clostridia > Clostridium)
The steps and any description are KEGG's general ones. This genome's genes are matched to them by orthology.
Class: Metabolism > Energy metabolism

Reactions:
- Nitrite => Ammonia. Ammonia + 2 H2O + 6 Oxidized ferredoxin <=> Nitrite + 6 Reduced ferredoxin + 6 H+ (R00790, EC 1.7.7.1). Catalysed by ferredoxin-nitrite reductase: nirA1 (CLSA_c10870), nirA2 (CLSA_c23430).
- Ammonia => L-Glutamine. ATP + L-Glutamate + Ammonia <=> ADP + Orthophosphate + L-Glutamine (R00253, EC 6.3.1.2). Catalysed by glutamine synthetase: glnA1 (CLSA_c11610), glnA2 (CLSA_c25660).
- L-Glutamate <=> Ammonia. L-Glutamate + NADP+ + H2O <=> 2-Oxoglutarate + Ammonia + NADPH + H+ (R00248, EC 1.4.1.13). Catalysed by glutamate synthase (NADPH) large chain: gltB1 (CLSA_c11630); glutamate synthase (NADPH) small chain: CLSA_c08810, gltB2 (CLSA_c11640), sudA (CLSA_c16160), CLSA_c17720, CLSA_c34790, CLSA_c40740.
- L-Glutamine => L-Glutamate. 2 L-Glutamate + NADP+ <=> L-Glutamine + 2-Oxoglutarate + NADPH + H+ (R00114, EC 1.4.1.13). Catalysed by glutamate synthase (NADPH) large chain: gltB1; glutamate synthase (NADPH) small chain: CLSA_c08810, gltB2, sudA, CLSA_c17720, CLSA_c34790, CLSA_c40740.
- CO2 => HCO3-. HCO3- + H+ <=> CO2 + H2O (R10092, EC 4.2.1.1). Catalysed by carbonic anhydrase: yvdA (CLSA_c07660); carbonic anhydrase: CLSA_c12770.
- Hydroxylamine => Ammonia. Ammonia + NAD+ + H2O <=> Hydroxylamine + NADH + H+ (R00143, EC 1.7.99.1). Catalysed by hydroxylamine reductase: hcp1 (CLSA_c10420), hcp2 (CLSA_c38000).
- 2-Nitropropane => Nitrite. Ethylnitronate + Oxygen + Reduced FMN <=> Acetaldehyde + Nitrite + FMN + H2O (R00025, EC 1.13.12.16). Catalysed by nitronate monooxygenase: CLSA_c05900.

Other genes on the map:
- CLSA_c26580: major facilitator superfamily MFS_1 [K02575]
